# Multi-process regulation > G-protein-dependent signalling > G-protein coupled receptor (GPCR)

Organism: Marchantia polymorpha
Source: MapMan bin assignment (PLAZA 5.0)

Genes assigned to this bin (1):
- Mapoly0073s0070

Identifier: 27.9.1
Parent bin: Multi-process regulation > G-protein-dependent signalling
